A KEGG organism pathway
Organism: Gibbsiella quercinecans (Prokaryotes > Bacteria > Enterobacteria > Gibbsiella)
Projected from a reference pathway through KEGG orthologs, so not all of it need apply to this organism.

## Reaction sequence 1
(1) alpha-D-Glucose => alpha-D-Glucose 6-phosphate. ATP + alpha-D-Glucose <=> ADP + alpha-D-Glucose 6-phosphate (R01786, EC 2.7.1.2). Catalysed by glucokinase: glk (AWC35_19155).
(2) alpha-D-Glucose 6-phosphate <=> D-Fructose 6-phosphate (R13199, EC 5.3.1.9). Catalysed by glucose-6-phosphate isomerase: pgi (AWC35_13490).
(3) D-Fructose 6-phosphate => D-Fructose 1,6-bisphosphate. ATP + D-Fructose 6-phosphate <=> ADP + D-Fructose 1,6-bisphosphate (R00756, EC 2.7.1.11). Catalysed by 6-phosphofructokinase 1: AWC35_09530, AWC35_12090.
(4) D-Fructose 1,6-bisphosphate <=> Glycerone phosphate + D-Glyceraldehyde 3-phosphate (R01068, EC 4.1.2.13). Catalysed by fructose-bisphosphate aldolase, class II: AWC35_01840, AWC35_14490, AWC35_14495, AWC35_14635, AWC35_16130; fructose-bisphosphate aldolase, class I: AWC35_18325.
(5) Glycerone phosphate <=> D-Glyceraldehyde 3-phosphate. D-Glyceraldehyde 3-phosphate <=> Glycerone phosphate (R01015, EC 5.3.1.1). Catalysed by triosephosphate isomerase (TIM): AWC35_12100.
(6) D-Glyceraldehyde 3-phosphate <=> 3-Phospho-D-glyceroyl phosphate. D-Glyceraldehyde 3-phosphate + Orthophosphate + NAD+ <=> 3-Phospho-D-glyceroyl phosphate + NADH + H+ (R01061, EC 1.2.1.12). Catalysed by glyceraldehyde 3-phosphate dehydrogenase (phosphorylating): AWC35_00150.
(7) 3-Phospho-D-glyceroyl phosphate <=> 3-Phospho-D-glycerate. ATP + 3-Phospho-D-glycerate <=> ADP + 3-Phospho-D-glyceroyl phosphate (R01512, EC 2.7.2.3). Catalysed by phosphoglycerate kinase: AWC35_16125.
(8) 3-Phospho-D-glycerate <=> 2-Phospho-D-glycerate. 2-Phospho-D-glycerate <=> 3-Phospho-D-glycerate (R01518, EC 5.4.2.11, 5.4.2.12). Catalysed by 2,3-bisphosphoglycerate-dependent phosphoglycerate mutase: gpmA (AWC35_05275); 2,3-bisphosphoglycerate-independent phosphoglycerate mutase: AWC35_12030; 2,3-bisphosphoglycerate-dependent phosphoglycerate mutase: AWC35_08875.
(9) 2-Phospho-D-glycerate <=> Phosphoenolpyruvate. 2-Phospho-D-glycerate <=> Phosphoenolpyruvate + H2O (R00658, EC 4.2.1.11). Catalysed by enolase 1/2/3: eno (AWC35_08360).
(10) Phosphoenolpyruvate => Pyruvate. ATP + Pyruvate <=> ADP + Phosphoenolpyruvate (R00200, EC 2.7.1.40). Catalysed by pyruvate kinase: AWC35_00415, AWC35_23115.

## Reaction sequence 2
(1) Oxaloacetate => Phosphoenolpyruvate. ATP + Oxaloacetate <=> ADP + Phosphoenolpyruvate + CO2 (R00341, EC 4.1.1.49). Catalysed by phosphoenolpyruvate carboxykinase (ATP): AWC35_12775.
(2) Phosphoenolpyruvate <=> 2-Phospho-D-glycerate. Reaction R00658 (eno), as in step 9 of reaction sequence 1.
(3) 2-Phospho-D-glycerate <=> 3-Phospho-D-glycerate. Reaction R01518 (gpmA, AWC35_12030, AWC35_08875), as in step 8 of reaction sequence 1.
(4) 3-Phospho-D-glycerate <=> 3-Phospho-D-glyceroyl phosphate. Reaction R01512 (AWC35_16125), as in step 7 of reaction sequence 1.
(5) 3-Phospho-D-glyceroyl phosphate <=> D-Glyceraldehyde 3-phosphate. Reaction R01061 (AWC35_00150), as in step 6 of reaction sequence 1.
(6) D-Glyceraldehyde 3-phosphate <=> Glycerone phosphate. Reaction R01015 (AWC35_12100), as in step 5 of reaction sequence 1.
(7) Glycerone phosphate + D-Glyceraldehyde 3-phosphate <=> D-Fructose 1,6-bisphosphate. Reaction R01068 (AWC35_01840, AWC35_14490, AWC35_14495, AWC35_14635, AWC35_16130, AWC35_18325), as in step 4 of reaction sequence 1.
(8) D-Fructose 1,6-bisphosphate => D-Fructose 6-phosphate. D-Fructose 1,6-bisphosphate + H2O <=> D-Fructose 6-phosphate + Orthophosphate (R00762, EC 3.1.3.11). Catalysed by fructose-1,6-bisphosphatase II: AWC35_12120; fructose-1,6-bisphosphatase I: AWC35_09290.

## Reaction sequence 3
(1) Pyruvate + Thiamin diphosphate => 2-(alpha-Hydroxyethyl)thiamine diphosphate. Pyruvate + Thiamin diphosphate <=> 2-(alpha-Hydroxyethyl)thiamine diphosphate + CO2 (R00014, EC 1.2.4.1). Catalysed by pyruvate dehydrogenase E1 component: aceE (AWC35_15860).
(2) 2-(alpha-Hydroxyethyl)thiamine diphosphate + Enzyme N6-(lipoyl)lysine <=> [Dihydrolipoyllysine-residue acetyltransferase] S-acetyldihydrolipoyllysine + Thiamin diphosphate (R03270, EC 1.2.4.1). Catalysed by pyruvate dehydrogenase E1 component: aceE.
(3) [Dihydrolipoyllysine-residue acetyltransferase] S-acetyldihydrolipoyllysine <=> Acetyl-CoA + Enzyme N6-(dihydrolipoyl)lysine. Acetyl-CoA + Enzyme N6-(dihydrolipoyl)lysine <=> CoA + [Dihydrolipoyllysine-residue acetyltransferase] S-acetyldihydrolipoyllysine (R02569, EC 2.3.1.12). Catalysed by pyruvate dehydrogenase E2 component (dihydrolipoyllysine-residue acetyltransferase): AWC35_01295, aceF (AWC35_15865).
- Alternative to steps 1-3: Pyruvate => Acetyl-CoA. Pyruvate + CoA + NAD+ <=> Acetyl-CoA + CO2 + NADH + H+ (R00209, EC 1.2.1.104). Catalysed by pyruvate dehydrogenase E1 component: aceE; dihydrolipoyl dehydrogenase: AWC35_15870, AWC35_19085; pyruvate dehydrogenase E2 component (dihydrolipoyllysine-residue acetyltransferase): AWC35_01295, aceF. Alternatively: 2 Reduced ferredoxin + Acetyl-CoA + CO2 + 2 H+ <=> 2 Oxidized ferredoxin + Pyruvate + CoA (R01196, EC 1.2.7.1). Catalysed by pyruvate-ferredoxin/flavodoxin oxidoreductase: AWC35_24190. Alternatively: Pyruvate + CoA + Oxidized flavodoxin <=> Acetyl-CoA + CO2 + Reduced flavodoxin (R10866, EC 1.2.8.1). Catalysed by pyruvate-ferredoxin/flavodoxin oxidoreductase: AWC35_24190.
(4) Enzyme N6-(dihydrolipoyl)lysine <=> Enzyme N6-(lipoyl)lysine. Enzyme N6-(dihydrolipoyl)lysine + NAD+ <=> Enzyme N6-(lipoyl)lysine + NADH + H+ (R07618, EC 1.8.1.4). Catalysed by dihydrolipoyl dehydrogenase: AWC35_15870, AWC35_19085.

## Further reactions
- alpha-D-Glucose <=> beta-D-Glucose (R01602, EC 5.1.3.3). Catalysed by aldose 1-epimerase: galM (AWC35_05265).
- beta-D-Glucose => beta-D-Glucose 6-phosphate. ATP + beta-D-Glucose <=> ADP + beta-D-Glucose 6-phosphate (R01600, EC 2.7.1.2). Catalysed by glucokinase: glk.
- alpha-D-Glucose 6-phosphate <=> beta-D-Glucose 6-phosphate (R02739, EC 5.1.3.15, 5.3.1.9). Catalysed by glucose-6-phosphate 1-epimerase: AWC35_00155; glucose-6-phosphate isomerase: pgi.
- alpha-D-Glucose 6-phosphate <=> beta-D-Fructose 6-phosphate (R02740, EC 5.3.1.9). Catalysed by glucose-6-phosphate isomerase: pgi.
- Pyruvate <=> Phosphoenolpyruvate. ATP + Pyruvate + H2O <=> AMP + Phosphoenolpyruvate + Orthophosphate (R00199, EC 2.7.9.2). Catalysed by pyruvate, water dikinase: AWC35_23045.
- Acetate => Acetyl-CoA. ATP + Acetate + CoA <=> AMP + Diphosphate + Acetyl-CoA (R00235, EC 6.2.1.1). Catalysed by acetyl-CoA synthetase: AWC35_09740.
- Acetaldehyde <=> Acetate. Acetaldehyde + NAD+ + H2O <=> Acetate + NADH + H+ (R00710, EC 1.2.1.3). Catalysed by aldehyde dehydrogenase (NAD+): AWC35_03900, AWC35_08235.
- Acetaldehyde <=> Acetate. Acetaldehyde + NADP+ + H2O <=> Acetate + NADPH + H+ (R00711, EC 1.2.1.-). Catalysed by aldehyde dehydrogenase: AWC35_02510, AWC35_11065.
- (S)-Lactate <=> Pyruvate. (S)-Lactate + NAD+ <=> Pyruvate + NADH + H+ (R00703, EC 1.1.1.27). Catalysed by L-lactate dehydrogenase: AWC35_19105.
- Ethanol <=> Acetaldehyde. Ethanol + NADP+ <=> Acetaldehyde + NADPH + H+ (R00746, EC 1.1.1.2). Catalysed by alcohol dehydrogenase (NADP+): AWC35_00750, AWC35_23325.
- Ethanol <=> Acetaldehyde. Ethanol + NAD+ <=> Acetaldehyde + NADH + H+ (R00754, EC 1.1.1.1). Catalysed by alcohol dehydrogenase: AWC35_13630; S-(hydroxymethyl)glutathione dehydrogenase / alcohol dehydrogenase: AWC35_04465; acetaldehyde dehydrogenase / alcohol dehydrogenase: AWC35_00025; alcohol dehydrogenase, propanol-preferring: AWC35_02505, adhP (AWC35_03680).
- D-Glucose 1-phosphate => alpha-D-Glucose. D-Glucose 1-phosphate + H2O <=> alpha-D-Glucose + Orthophosphate (R00947, EC 3.1.3.10). Catalysed by glucose-1-phosphatase: AWC35_01455; glucose-1-phosphatase: AWC35_11670.
- D-Glucose 1-phosphate <=> alpha-D-Glucose 6-phosphate (R00959, EC 5.4.2.2). Catalysed by phosphoglucomutase: AWC35_05510.
- D-Glucose => alpha-D-Glucose 6-phosphate. Protein N(pi)-phospho-L-histidine + D-Glucose <=> Protein histidine + alpha-D-Glucose 6-phosphate (R02738, EC 2.7.1.199). Catalysed by sugar PTS system EIIA component: AWC35_18860; glucose PTS system EIICB or EIICBA component: AWC35_01045; maltose/glucose PTS system EIICB component: AWC35_18005.
- Salicin => Salicin 6-phosphate. Protein N(pi)-phospho-L-histidine + Salicin <=> Protein histidine + Salicin 6-phosphate (R04394, EC 2.7.1.-). Catalysed by sugar PTS system EIIA component: AWC35_18860.
- Salicin 6-phosphate => beta-D-Glucose 6-phosphate. Salicin 6-phosphate + H2O <=> Salicyl alcohol + beta-D-Glucose 6-phosphate (R05134, EC 3.2.1.86). Catalysed by 6-phospho-beta-glucosidase: AWC35_01315, AWC35_02765, AWC35_02880, AWC35_10950, AWC35_14525.
- Arbutin => Arbutin 6-phosphate. Protein N(pi)-phospho-L-histidine + Arbutin <=> Protein histidine + Arbutin 6-phosphate (R05132, EC 2.7.1.-). Catalysed by sugar PTS system EIIA component: AWC35_18860.
- Arbutin 6-phosphate => beta-D-Glucose 6-phosphate. Arbutin 6-phosphate + H2O <=> Hydroquinone + beta-D-Glucose 6-phosphate (R05133, EC 3.2.1.86). Catalysed by 6-phospho-beta-glucosidase: AWC35_01315, AWC35_02765, AWC35_02880, AWC35_10950, AWC35_14525.
- Ethanol => Acetaldehyde. Ethanol + Ubiquinone <=> Acetaldehyde + Ubiquinol (R09479, EC 1.1.5.5). Catalysed by alcohol dehydrogenase (quinone), cytochrome c subunit: AWC35_22850.

This pathway is Glycolysis / Gluconeogenesis - Gibbsiella quercinecans.
KEGG pathway gqu00010
Class: Metabolism > Carbohydrate metabolism

Glycolysis is the process of converting glucose into pyruvate and generating small amounts of ATP (energy) and NADH (reducing power). It is a central pathway that produces important precursor metabolites: six-carbon compounds of glucose-6P and fructose-6P and three-carbon compounds of glycerone-P, glyceraldehyde-3P, glycerate-3P, phosphoenolpyruvate, and pyruvate. Acetyl-CoA, another important precursor metabolite, is produced by oxidative decarboxylation of pyruvate. When the enzyme genes of this pathway are examined in completely sequenced genomes, the reaction steps of three-carbon compounds from glycerone-P to pyruvate form a conserved core module, which is found in almost all organisms and which sometimes contains operon structures in bacterial genomes. Gluconeogenesis is a synthesis pathway of glucose from noncarbohydrate precursors. It is essentially a reversal of glycolysis with minor variations of alternative paths.

## Modules complete in this genome
- Glycolysis, core module involving three-carbon compounds (M00002)
- Gluconeogenesis, oxaloacetate => fructose-6P (M00003)
- Glycolysis (Embden-Meyerhof pathway), glucose => pyruvate (M00001)
- Pyruvate oxidation, pyruvate => acetyl-CoA (M00307)
